NAD biosynthesis in Halomarina sp. BCD28

Genome GCF_024227715.1 (Euryarchaeota); 4 of 9 orthologous groups present.

- PncB, Nicotinate phosphoribosyltransferase (COG1488; EC 6.3.4.21): NKG96_RS02130 (WP_254536813.1, 382 aa)
- NadE, NAD+ synthase (COG0171; EC 6.3.1.5): NKG96_RS16410 (WP_254536249.1, 277 aa)
- NadR, Nicotinamide mononucleotide adenylyltransferase (COG1056; EC 2.7.7.1): NKG96_RS04575 (WP_254537292.1, 179 aa)
- PncC, Nicotinamide mononucleotide deamidase (COG1546; EC 3.5.1.42): NKG96_RS05370 (WP_254537443.1, 174 aa)
Not found in this genome: NadB (COG0029), NadA (COG0379), NadC (COG0157), NadD (COG1057), NadR3 (COG3172)
